superpathway of sucrose and starch metabolism I (non-photosynthetic tissue)

Organism: Zea mays Il14H
Source: MaizeGDB_E2P2_Il14H E2P2 pathway table (computationally predicted pathway/genome database)

Identifier: PWYQT-4466
Sub-pathways: starch biosynthesis; sucrose degradation III (sucrose invertase)
Evidence in the reference record: computational

Steps:
1. α-D-glucose 6-phosphate <=> β-D-glucose 6-phosphate (EC 5.1.3.15; GLUCOSE-6-PHOSPHATE-1-EPIMERASE-RXN; spontaneous)
   enzyme: glucose-6-phosphate 1-epimerase, encoded by Zm00028ab068580, Zm00028ab161720, Zm00028ab183310, Zm00028ab212800, Zm00028ab304070, Zm00028ab318040, Zm00028ab425760
2. UDP-α-D-glucose + diphosphate <=> α-D-glucopyranose 1-phosphate + UTP + H+ (EC 2.7.7.64, 2.7.7.9; GLUC1PURIDYLTRANS-RXN)
   enzyme: UTP-monosaccharide-1-phosphate uridylyltransferase, encoded by Zm00028ab233230, Zm00028ab279970, Zm00028ab293090
[starch biosynthesis]
3. β-D-fructofuranose 6-phosphate <=> α-D-glucose 6-phosphate (EC 5.3.1.9; PGLUCISOM-RXN)
   enzyme: glucose-6-phosphate isomerase, encoded by Zm00028ab059920, Zm00028ab103080, Zm00028ab323710, Zm00028ab407390
4. D-glucopyranose 6-phosphate <=> α-D-glucopyranose 1-phosphate (EC 5.4.2.2; PHOSPHOGLUCMUT-RXN)
   enzyme: phosphoglucomutase (alpha-D-glucose-1,6-bisphosphate-dependent), encoded by Zm00028ab037970, Zm00028ab055570, Zm00028ab164290, Zm00028ab222420, Zm00028ab314140, Zm00028ab316990, Zm00028ab336710
5. H+ + α-D-glucopyranose 1-phosphate + ATP => ADP-α-D-glucose + diphosphate (EC 2.7.7.27; GLUC1PADENYLTRANS-RXN)
   enzyme: glucose-1-phosphate adenylyltransferase, encoded by Zm00028ab017880, Zm00028ab043780, Zm00028ab056990, Zm00028ab078030, Zm00028ab099620, Zm00028ab163620, Zm00028ab181860, Zm00028ab191720, Zm00028ab280250, Zm00028ab304770, Zm00028ab311660, Zm00028ab357570
6. ADP-α-D-glucose + a (1→4)-α-D-glucan => ADP + a (1→4)-α-D-glucan (EC 2.4.1.21; GLYCOGENSYN-RXN)
   enzyme: starch synthase, encoded by Zm00028ab065270, Zm00028ab071090, Zm00028ab197470, Zm00028ab200260, Zm00028ab229110, Zm00028ab261890, Zm00028ab287160, Zm00028ab359340, Zm00028ab363410, Zm00028ab371720, Zm00028ab386200, Zm00028ab424310, Zm00028ab443330
7. a (1→4)-α-D-glucan => a (1,6)-α-D-glucosyl-(1,4)-α-glucan (EC 2.4.1.18; RXN-14371)
   no enzyme is linked to this step in the database
8. n (1,6)-α-D-glucosyl-(1,4)-α-glucan + n H2O => n maltooligosaccharide + n (1,6)-α-D-glucosyl-(1,4)-α-glucan (EC 3.2.1.68; RXN-14380)
   enzyme: isoamylase, encoded by Zm00028ab087480, Zm00028ab103300, Zm00028ab103310, Zm00028ab179790, Zm00028ab185850, Zm00028ab205210, Zm00028ab236980, Zm00028ab278470, Zm00028ab295070, Zm00028ab323980, Zm00028ab333760, Zm00028ab426610, Zm00028ab426620, Zm00028ab431170
9. n (1,6)-α-D-glucosyl-(1,4)-α-glucan => n amylopectin (RXN-14374; location: chloroplast stroma)
   no enzyme is linked to this step in the database
10. ADP-α-D-glucose + n (1→4)-α-D-glucan => ADP + n α-amylose (EC 2.4.1.242; RXN-14378)
   enzyme: NDP-glucose--starch glucosyltransferase, encoded by Zm00028ab000070, Zm00028ab313310, Zm00028ab388150
   follows step 6
11. n α-amylose => n amylopectin (EC 2.4.1.18; RXN-14372)
   enzyme: 1,4-alpha-glucan branching enzyme, encoded by Zm00028ab085180, Zm00028ab234870, Zm00028ab249860, Zm00028ab279000, Zm00028ab301960, Zm00028ab367480, Zm00028ab382060
12. n amylopectin + α-amylose => n starch (RXN-14373)
   no enzyme is linked to this step in the database
   follows step 10, 9
[sucrose degradation III (sucrose invertase)]
13. sucrose + H2O => β-D-fructofuranose + D-glucopyranose (EC 3.2.1.26, 3.2.1.48; 3.2.1.48-RXN)
   enzyme: beta-fructofuranosidase, encoded by Zm00028ab015320, Zm00028ab068050, Zm00028ab068070, Zm00028ab068080, Zm00028ab076410, Zm00028ab084770, Zm00028ab093310, Zm00028ab134100, Zm00028ab143330, Zm00028ab186600, Zm00028ab187290, Zm00028ab194810, Zm00028ab206690, Zm00028ab215850, Zm00028ab235880, Zm00028ab237190, Zm00028ab250070, Zm00028ab250580, Zm00028ab349430, Zm00028ab434000, Zm00028ab434010, Zm00028ab439460
14. D-glucopyranose + ATP => D-glucopyranose 6-phosphate + ADP + H+ (EC 2.7.1.1, 2.7.1.2; GLUCOKIN-RXN)
   enzyme: hexokinase, encoded by Zm00028ab077880, Zm00028ab115110, Zm00028ab123770, Zm00028ab144800, Zm00028ab157250, Zm00028ab158200, Zm00028ab158220, Zm00028ab291150, Zm00028ab292770, Zm00028ab301490, Zm00028ab363150, Zm00028ab373080, Zm00028ab392690, Zm00028ab438990
15. β-D-fructofuranose + ATP => H+ + β-D-fructofuranose 6-phosphate + ADP (EC 2.7.1.4; FRUCTOKINASE-RXN)
   enzyme: fructokinase, encoded by Zm00028ab028910, Zm00028ab050810, Zm00028ab084860, Zm00028ab148280, Zm00028ab151030, Zm00028ab239440, Zm00028ab268230, Zm00028ab375540, Zm00028ab382170
   follows step 13

Genes (115): Zm00028ab068580, Zm00028ab161720, Zm00028ab183310, Zm00028ab212800, Zm00028ab304070, Zm00028ab318040, Zm00028ab425760, Zm00028ab233230, Zm00028ab279970, Zm00028ab293090, Zm00028ab059920, Zm00028ab103080, Zm00028ab323710, Zm00028ab407390, Zm00028ab037970, Zm00028ab055570, Zm00028ab164290, Zm00028ab222420, Zm00028ab314140, Zm00028ab316990, Zm00028ab336710, Zm00028ab017880, Zm00028ab043780, Zm00028ab056990, Zm00028ab078030, Zm00028ab099620, Zm00028ab163620, Zm00028ab181860, Zm00028ab191720, Zm00028ab280250, Zm00028ab304770, Zm00028ab311660, Zm00028ab357570, Zm00028ab065270, Zm00028ab071090, Zm00028ab197470, Zm00028ab200260, Zm00028ab229110, Zm00028ab261890, Zm00028ab287160, Zm00028ab359340, Zm00028ab363410, Zm00028ab371720, Zm00028ab386200, Zm00028ab424310, Zm00028ab443330, Zm00028ab087480, Zm00028ab103300, Zm00028ab103310, Zm00028ab179790, Zm00028ab185850, Zm00028ab205210, Zm00028ab236980, Zm00028ab278470, Zm00028ab295070, Zm00028ab323980, Zm00028ab333760, Zm00028ab426610, Zm00028ab426620, Zm00028ab431170, Zm00028ab000070, Zm00028ab313310, Zm00028ab388150, Zm00028ab085180, Zm00028ab234870, Zm00028ab249860, Zm00028ab279000, Zm00028ab301960, Zm00028ab367480, Zm00028ab382060, Zm00028ab015320, Zm00028ab068050, Zm00028ab068070, Zm00028ab068080, Zm00028ab076410, Zm00028ab084770, Zm00028ab093310, Zm00028ab134100, Zm00028ab143330, Zm00028ab186600, Zm00028ab187290, Zm00028ab194810, Zm00028ab206690, Zm00028ab215850, Zm00028ab235880, Zm00028ab237190, Zm00028ab250070, Zm00028ab250580, Zm00028ab349430, Zm00028ab434000, Zm00028ab434010, Zm00028ab439460, Zm00028ab077880, Zm00028ab115110, Zm00028ab123770, Zm00028ab144800, Zm00028ab157250, Zm00028ab158200, Zm00028ab158220, Zm00028ab291150, Zm00028ab292770, Zm00028ab301490, Zm00028ab363150, Zm00028ab373080, Zm00028ab392690, Zm00028ab438990, Zm00028ab028910, Zm00028ab050810, Zm00028ab084860, Zm00028ab148280, Zm00028ab151030, Zm00028ab239440, Zm00028ab268230, Zm00028ab375540, Zm00028ab382170
